Organism: Trifolium pratense
Source: MapMan bin assignment (PLAZA 5.0)

Ubiquitin conjugating component Pex4 (1):
TPR.G1353

Ubiquitin ligase component Pex12 (2):
TPR.G8890 TPR.G10414

Membrane anchor component Pex22 (1):
TPR.G4167

MapMan bin: Protein translocation > peroxisome > importomer translocation system > receptor monoubiquitination system
Identifier: 23.4.1.3
Parent bin: Protein translocation > peroxisome > importomer translocation system
Child terms with annotated genes: Protein translocation > peroxisome > importomer translocation system > receptor monoubiquitination system > ubiquitin conjugating component Pex4 (1); Protein translocation > peroxisome > importomer translocation system > receptor monoubiquitination system > ubiquitin ligase component Pex12 (2); Protein translocation > peroxisome > importomer translocation system > receptor monoubiquitination system > membrane anchor component Pex22 (1)
